A KEGG organism pathway
Organism: Ylistrum balloti (Ballot's saucer scallop) (Eukaryotes > Animals > other Protostomes > Mollusks)
Genes are placed on KEGG's reference pathway by orthology. The organism may not use every step.
Only part of this genome's gene assignments is listed here.

Reactions
* GM1 => GM2. GM1 + H2O <=> GM2 + D-Galactose (R06010, EC 3.2.1.23). Catalysed by beta-galactosidase: 132565459, 132565477.
* GM2 => GM3. GM2 + H2O <=> GM3 + N-Acetyl-D-galactosamine (R06004, EC 3.2.1.52). Catalysed by hexosaminidase: 132565160.

Other genes on the map
* 132559894: MFS transporter, PAT family, solute carrier family 33 (acetyl-CoA transportor), member 1 [K03372; EC 2.3.1.-]

Name of this pathway: Glycosphingolipid biosynthesis - ganglio series - Ylistrum balloti (Ballot's saucer scallop)
KEGG pathway yba00604
Class: Metabolism > Glycan biosynthesis and metabolism
